# Penicillin and cephalosporin biosynthesis - Aminithiophilus ramosus
KEGG pathway aram00311
Organism: Aminithiophilus ramosus (Prokaryotes > Bacteria > Synergistota > Aminithiophilus)
The steps and any description are KEGG's general ones. This genome's genes are matched to them by orthology.
Class: Metabolism > Biosynthesis of other secondary metabolites

Penicillins (Penams) and cephalosporins (cephems) are beta-lactam antibiotics containing 6-aminopenicillanate (6-APA) and 7-aminocephalosporanate (7-ACA) nuclei, respectively. 6-APA and 7-ACA are key intermediates for a variety of semisynthetic penicillin and cephalosporin derivatives. Penicillins are produced only by fungi, while cephalosporins (including cephamycins) are produced by fungi and bacteria. Both antibiotics are synthesized from L-2-aminoadipate, L-cysteine and L-valine through a common pathway. It starts with the condensation of these three amino acids by the non-ribosomal peptide synthetase to form the tripeptide delta-(L-2-aminoadipyl)-L-cysteinyl-D-valine (ACV). The linear ACV tripeptide is then converted to bicyclic isopenicillin N by isopenicillin N synthase, in which the beta-lactam ring is formed. Isopenicillin N is the branch point of penicillin and cephalosporin pathways.

## Reactions
- Penicillin => Penicilloic acid. Penicillin + H2O <=> Penicilloic acid (R06363, EC 3.5.2.6). Catalysed by beta-lactamase class A: KAR29_00945, KAR29_04165.

## Other genes on the map
- KAR29_02060: acyl-CoA--6-aminopenicillanic acid acyltransferase [K19200]
- KAR29_02065: acyl-CoA--6-aminopenicillanic acid acyltransferase [K19200]
